L-threonine biosynthesis in Aquabacterium commune

Class: Amino-acid biosynthesis. Proteins placed by automatic annotation (unreviewed entries).

Sub-pathway: L-threonine from L-aspartate
Step 1 of 5: aspartate kinase (EC 2.7.2.4). Genes: EV672_103304 (A0A4R6REU3)
  L-aspartate + ATP = 4-phospho-L-aspartate + ADP [RHEA:23776]
Step 2 of 5: aspartate-semialdehyde dehydrogenase (EC 1.2.1.11). Genes: EV672_101259 (A0A4R6RPI2)
  L-aspartate 4-semialdehyde + phosphate + NADP(+) = 4-phospho-L-aspartate + NADPH + H(+) [RHEA:24284]
Step 4 of 5: homoserine kinase (EC 2.7.1.39). Genes: thrB (EV672_10259, A0A4R6RH97)
  L-homoserine + ATP = O-phospho-L-homoserine + ADP + H(+) [RHEA:13985]

Not placed at a step:
Other members. Genes: EV672_10465 (A0A4R6RD95)
